MapMan bin: Cell cycle organisation > organelle division > plastid division > regulatory protein (GC1/SulA)
Species: Malus domestica
Database: MapMan bin assignment (PLAZA 5.0)
Identifier: 13.6.1.5
Parent bin: Cell cycle organisation > organelle division > plastid division

Genes assigned to this bin (2):
- MD05G1055500
- MD10G1062800
